One subsystem of EMBL GEMs Thiohalomonas denitrificans HLD2, a genome-scale metabolic model of Thiohalomonas denitrificans HLD2: 187 reactions and 23 genes (part 2 of 2).
The model file names no subsystems; reactions are grouped by the subsystem or pathway that their identifiers have in BiGG, VMH, KEGG or MetaCyc, so a group may be only a fragment of its pathway.

reaction | equation | compartment | EC | gene rule | PMID
Lysophospholipase L2 (2-acylglycerophosphotidate, n-C16:0) | 2-hexadecanoyl-sn-glycerol 3-phosphate + H2O -> Glycerol 3-phosphate + 2 H+ + Hexadecanoate (n-C16:0) | cytosol | 3.1.1.5 | - | -
Lysophospholipase L2 (2-acylglycerophosphotidate, n-C16:1) | 2-hexadec-9-enoyl-sn-glycerol 3-phosphate + H2O -> Glycerol 3-phosphate + 2 H+ + Hexadecenoate (n-C16:1) | cytosol | - | - | -
Lysophospholipase L2 (2-acylglycerophosphotidate, n-C18:0) | 2-octadecanoyl-sn-glycerol 3-phosphate + H2O -> Glycerol 3-phosphate + 2 H+ + Octadecanoate (n-C18:0) | cytosol | 3.1.1.5 | - | -
Lysophospholipase L2 (2-acylglycerophosphotidate, n-C18:1) | 2-octadec-11-enoyl-sn-glycerol 3-phosphate + H2O -> Glycerol 3-phosphate + 2 H+ + Octadecenoate (n-C18:1) | cytosol | - | - | -
Phosphatidylglycerol phosphate phosphatase (periplasm, n-C14:0) | H2O + Phosphatidylglycerophosphate (didodecanoyl, n-C12:0) -> Phosphatidylglycerol (didodecanoyl, n-C12:0) + Phosphate | periplasm | 3.1.3.27 | WP_092994341.1 | -
Cardiolipin synthase (periplasmic, n-C12:0) | 2 Phosphatidylglycerol (didodecanoyl, n-C12:0) <-> Cardiolipin (tetradodecanoyl, n-C12:0) + Glycerol | periplasm | - | WP_092992879.1 or WP_092995443.1 or WP_092998775.1 | -
Cardiolipin hydrolase (periplasm, n-C12:0) | Cardiolipin (tetradodecanoyl, n-C12:0) + H2O -> H+ + 1,2-didodecanoyl-sn-glycerol 3-phosphate + Phosphatidylglycerol (didodecanoyl, n-C12:0) | periplasm | - | - | -
Phospholipase A1 (phosphatidate, n-C12:0) (periplasm) | H2O + 1,2-didodecanoyl-sn-glycerol 3-phosphate -> 2-dodecanoyl-sn-glycerol 3-phosphate + Dodecanoate (n-C12:0) | periplasm | 3.1.1.32 | WP_092998558.1 | -
Phospholipase A2 (phosphatidate, n-C12:0) (periplasm) | H2O + 1,2-didodecanoyl-sn-glycerol 3-phosphate -> 1-dodecanoyl-sn-glycerol 3-phosphate + Dodecanoate (n-C12:0) + H+ | periplasm | 3.1.1.4 | WP_092998558.1 | -
Lysophospholipase L1 (2-acylglycerophosphotidate, n-C12:0) (periplasm) | 1-dodecanoyl-sn-glycerol 3-phosphate + H2O -> Dodecanoate (n-C12:0) + Glycerol 3-phosphate + H+ | periplasm | 3.1.1.5 | WP_092993205.1 or WP_092993913.1 | -
Phospholipase A1 (phosphatidylglycerol, n-C12:0) (periplasm) | H2O + Phosphatidylglycerol (didodecanoyl, n-C12:0) -> 2-Acyl-sn-glycero-3-phosphoglycerol (n-C12:0) + Dodecanoate (n-C12:0) + H+ | periplasm | - | WP_092998558.1 | -
Phospholipase A2 (phosphatidylglycerol, n-C12:0) (periplasm) | H2O + Phosphatidylglycerol (didodecanoyl, n-C12:0) -> 1-Acyl-sn-glycero-3-phosphoglycerol (n-C12:0) + Dodecanoate (n-C12:0) + H+ | periplasm | - | WP_092998558.1 | -
Lysophospholipase L1 (2-acylglycerophosphoglycerol, n-C12:0) (periplasm) | 1-Acyl-sn-glycero-3-phosphoglycerol (n-C12:0) + H2O -> Dodecanoate (n-C12:0) + Glycerophosphoglycerol + H+ | periplasm | - | WP_092993205.1 or WP_092993913.1 | -
Glycerophosphodiester phosphodiesterase (Glycerophosphoglycerol) | Glycerophosphoglycerol + H2O -> Glycerol + Glycerol 3-phosphate + H+ | periplasm | 3.1.4.46 | - | -
Cardiolipin synthase (periplasmic, n-C14:0) | 2 Phosphatidylglycerol (ditetradecanoyl, n-C14:0) <-> Cardiolipin (tetratetradecanoyl, n-C14:0) + Glycerol | periplasm | - | WP_092992879.1 or WP_092995443.1 or WP_092998775.1 | -
Cardiolipin hydrolase (periplasm, n-C14:0) | Cardiolipin (tetratetradecanoyl, n-C14:0) + H2O -> H+ + 1,2-ditetradecanoyl-sn-glycerol 3-phosphate + Phosphatidylglycerol (ditetradecanoyl, n-C14:0) | periplasm | - | - | -
Phospholipase A1 (phosphatidate, n-C14:0) (periplasm) | H2O + 1,2-ditetradecanoyl-sn-glycerol 3-phosphate -> 2-tetradecanoyl-sn-glycerol 3-phosphate + Tetradecanoate (n-C14:0) | periplasm | 3.1.1.32 | WP_092998558.1 | -
Phospholipase A2 (phosphatidate, n-C14:0) (periplasm) | H2O + 1,2-ditetradecanoyl-sn-glycerol 3-phosphate -> 1-tetradecanoyl-sn-glycerol 3-phosphate + H+ + Tetradecanoate (n-C14:0) | periplasm | 3.1.1.4 | WP_092998558.1 | -
Lysophospholipase L1 (2-acylglycerophosphotidate, n-C14:0) (periplasm) | 1-tetradecanoyl-sn-glycerol 3-phosphate + H2O -> Glycerol 3-phosphate + H+ + Tetradecanoate (n-C14:0) | periplasm | 3.1.1.5 | WP_092993205.1 or WP_092993913.1 | -
Phospholipase A1 (phosphatidylglycerol, n-C14:0) (periplasm) | H2O + Phosphatidylglycerol (ditetradecanoyl, n-C14:0) -> 2-Acyl-sn-glycero-3-phosphoglycerol (n-C14:0) + H+ + Tetradecanoate (n-C14:0) | periplasm | - | WP_092998558.1 | -
Phospholipase A2 (phosphatidylglycerol, n-C14:0) (periplasm) | H2O + Phosphatidylglycerol (ditetradecanoyl, n-C14:0) -> 1-Acyl-sn-glycero-3-phosphoglycerol (n-C14:0) + H+ + Tetradecanoate (n-C14:0) | periplasm | - | WP_092998558.1 | -
Lysophospholipase L1 (2-acylglycerophosphoglycerol, n-C14:0) (periplasm) | 1-Acyl-sn-glycero-3-phosphoglycerol (n-C14:0) + H2O -> Glycerophosphoglycerol + H+ + Tetradecanoate (n-C14:0) | periplasm | - | WP_092993205.1 or WP_092993913.1 | -
Cardiolipin synthase (periplasmic, n-C14:1) | 2 Phosphatidylglycerol (ditetradec-7-enoyl, n-C14:1) <-> Cardiolipin (tetratetradec-7-enoyl, n-C14:1) + Glycerol | periplasm | - | WP_092992879.1 or WP_092995443.1 or WP_092998775.1 | -
Cardiolipin hydrolase (periplasm, n-C14:1) | Cardiolipin (tetratetradec-7-enoyl, n-C14:1) + H2O -> H+ + 1,2-ditetradec-7-enoyl-sn-glycerol 3-phosphate + Phosphatidylglycerol (ditetradec-7-enoyl, n-C14:1) | periplasm | - | - | -
Phospholipase A1 (phosphatidate, n-C14:1) (periplasm) | H2O + 1,2-ditetradec-7-enoyl-sn-glycerol 3-phosphate -> 2-tetradec-7-enoyl-sn-glycerol 3-phosphate + Tetradecenoate (n-C14:1) | periplasm | 3.1.1.32 | WP_092998558.1 | -
Phospholipase A2 (phosphatidate, n-C14:1) (periplasm) | H2O + 1,2-ditetradec-7-enoyl-sn-glycerol 3-phosphate -> 1-tetradec-7-enoyl-sn-glycerol 3-phosphate + H+ + Tetradecenoate (n-C14:1) | periplasm | 3.1.1.4 | WP_092998558.1 | -
Lysophospholipase L1 (2-acylglycerophosphotidate, n-C14:1) (periplasm) | 1-tetradec-7-enoyl-sn-glycerol 3-phosphate + H2O -> Glycerol 3-phosphate + H+ + Tetradecenoate (n-C14:1) | periplasm | 3.1.1.5 | WP_092993205.1 or WP_092993913.1 | -
Phospholipase A1 (phosphatidylglycerol, n-C14:1) (periplasm) | H2O + Phosphatidylglycerol (ditetradec-7-enoyl, n-C14:1) -> 2-Acyl-sn-glycero-3-phosphoglycerol (n-C14:1) + H+ + Tetradecenoate (n-C14:1) | periplasm | - | WP_092998558.1 | -
Phospholipase A2 (phosphatidylglycerol, n-C14:1) (periplasm) | H2O + Phosphatidylglycerol (ditetradec-7-enoyl, n-C14:1) -> 1-Acyl-sn-glycero-3-phosphoglycerol (n-C14:1) + H+ + Tetradecenoate (n-C14:1) | periplasm | - | WP_092998558.1 | -
Lysophospholipase L1 (2-acylglycerophosphoglycerol, n-C14:1) (periplasm) | 1-Acyl-sn-glycero-3-phosphoglycerol (n-C14:1) + H2O -> Glycerophosphoglycerol + H+ + Tetradecenoate (n-C14:1) | periplasm | - | WP_092993205.1 or WP_092993913.1 | -
Cardiolipin synthase (periplasmic, n-C16:0) | 2 Phosphatidylglycerol (dihexadecanoyl, n-C16:0) <-> Cardiolipin (tetrahexadecanoyl, n-C16:0) + Glycerol | periplasm | - | WP_092992879.1 or WP_092995443.1 or WP_092998775.1 | -
Cardiolipin hydrolase (periplasm, n-C16:0) | Cardiolipin (tetrahexadecanoyl, n-C16:0) + H2O -> H+ + 1,2-dihexadecanoyl-sn-glycerol 3-phosphate + Phosphatidylglycerol (dihexadecanoyl, n-C16:0) | periplasm | - | - | -
Phospholipase A1 (phosphatidate, n-C16:0) (periplasm) | H2O + 1,2-dihexadecanoyl-sn-glycerol 3-phosphate -> 2-hexadecanoyl-sn-glycerol 3-phosphate + Hexadecanoate (n-C16:0) | periplasm | 3.1.1.32 | WP_092998558.1 | -
Phospholipase A2 (phosphatidate, n-C16:0) (periplasm) | H2O + 1,2-dihexadecanoyl-sn-glycerol 3-phosphate -> 1-hexadecanoyl-sn-glycerol 3-phosphate + H+ + Hexadecanoate (n-C16:0) | periplasm | 3.1.1.4 | WP_092998558.1 | -
Lysophospholipase L1 (2-acylglycerophosphotidate, n-C16:0) (periplasm) | 1-hexadecanoyl-sn-glycerol 3-phosphate + H2O -> Glycerol 3-phosphate + H+ + Hexadecanoate (n-C16:0) | periplasm | 3.1.1.5 | WP_092993205.1 or WP_092993913.1 | -
Phospholipase A1 (phosphatidylglycerol, n-C16:0) (periplasm) | H2O + Phosphatidylglycerol (dihexadecanoyl, n-C16:0) -> 2-Acyl-sn-glycero-3-phosphoglycerol (n-C16:0) + H+ + Hexadecanoate (n-C16:0) | periplasm | - | WP_092998558.1 | -
Phospholipase A2 (phosphatidylglycerol, n-C16:0) (periplasm) | H2O + Phosphatidylglycerol (dihexadecanoyl, n-C16:0) -> 1-Acyl-sn-glycero-3-phosphoglycerol (n-C16:0) + H+ + Hexadecanoate (n-C16:0) | periplasm | - | WP_092998558.1 | -
Lysophospholipase L1 (2-acylglycerophosphoglycerol, n-C16:0) (periplasm) | 1-Acyl-sn-glycero-3-phosphoglycerol (n-C16:0) + H2O -> Glycerophosphoglycerol + H+ + Hexadecanoate (n-C16:0) | periplasm | - | WP_092993205.1 or WP_092993913.1 | -
Cardiolipin synthase (periplasmic, n-C16:1) | 2 Phosphatidylglycerol (dihexadec-9-enoyl, n-C16:1) <-> Cardiolipin (tetrahexadec-9-enoyl, n-C16:1) + Glycerol | periplasm | - | WP_092992879.1 or WP_092995443.1 or WP_092998775.1 | -
Cardiolipin hydrolase (periplasm, n-C16:1) | Cardiolipin (tetrahexadec-9-enoyl, n-C16:1) + H2O -> H+ + 1,2-dihexadec-9-enoyl-sn-glycerol 3-phosphate + Phosphatidylglycerol (dihexadec-9-enoyl, n-C16:1) | periplasm | - | - | -
Phospholipase A1 (phosphatidate, n-C16:1) (periplasm) | H2O + 1,2-dihexadec-9-enoyl-sn-glycerol 3-phosphate -> 2-hexadec-9-enoyl-sn-glycerol 3-phosphate + Hexadecenoate (n-C16:1) | periplasm | - | WP_092998558.1 | -
Phospholipase A2 (phosphatidate, n-C16:1) (periplasm) | H2O + 1,2-dihexadec-9-enoyl-sn-glycerol 3-phosphate -> 1-hexadec-9-enoyl-sn-glycerol 3-phosphate + H+ + Hexadecenoate (n-C16:1) | periplasm | - | WP_092998558.1 | -
Lysophospholipase L1 (2-acylglycerophosphotidate, n-C16:1) (periplasm) | 1-hexadec-9-enoyl-sn-glycerol 3-phosphate + H2O -> Glycerol 3-phosphate + H+ + Hexadecenoate (n-C16:1) | periplasm | - | WP_092993205.1 or WP_092993913.1 | -
Phospholipase A1 (phosphatidylglycerol, n-C16:1) (periplasm) | H2O + Phosphatidylglycerol (dihexadec-9-enoyl, n-C16:1) -> 2-Acyl-sn-glycero-3-phosphoglycerol (n-C16:1) + H+ + Hexadecenoate (n-C16:1) | periplasm | - | WP_092998558.1 | -
Phospholipase A2 (phosphatidylglycerol, n-C16:1) (periplasm) | H2O + Phosphatidylglycerol (dihexadec-9-enoyl, n-C16:1) -> 1-Acyl-sn-glycero-3-phosphoglycerol (n-C16:1) + H+ + Hexadecenoate (n-C16:1) | periplasm | - | WP_092998558.1 | -
Lysophospholipase L1 (2-acylglycerophosphoglycerol, n-C16:1) (periplasm) | 1-Acyl-sn-glycero-3-phosphoglycerol (n-C16:1) + H2O -> Glycerophosphoglycerol + H+ + Hexadecenoate (n-C16:1) | periplasm | - | WP_092993205.1 or WP_092993913.1 | -
Cardiolipin synthase (periplasmic, n-C18:0) | 2 Phosphatidylglycerol (dioctadecanoyl, n-C18:0) <-> Cardiolipin (tetraoctadecanoyl, n-C18:0) + Glycerol | periplasm | - | WP_092992879.1 or WP_092995443.1 or WP_092998775.1 | -
Cardiolipin hydrolase (periplasm, n-C18:0) | Cardiolipin (tetraoctadecanoyl, n-C18:0) + H2O -> H+ + 1,2-dioctadecanoyl-sn-glycerol 3-phosphate + Phosphatidylglycerol (dioctadecanoyl, n-C18:0) | periplasm | - | - | -
Phospholipase A1 (phosphatidate, n-C18:0) (periplasm) | H2O + 1,2-dioctadecanoyl-sn-glycerol 3-phosphate -> 2-octadecanoyl-sn-glycerol 3-phosphate + Octadecanoate (n-C18:0) | periplasm | 3.1.1.32 | WP_092998558.1 | -
Phospholipase A2 (phosphatidate, n-C18:0) (periplasm) | H2O + 1,2-dioctadecanoyl-sn-glycerol 3-phosphate -> 1-octadecanoyl-sn-glycerol 3-phosphate + H+ + Octadecanoate (n-C18:0) | periplasm | 3.1.1.4 | WP_092998558.1 | -
Lysophospholipase L1 (2-acylglycerophosphotidate, n-C18:0) (periplasm) | 1-octadecanoyl-sn-glycerol 3-phosphate + H2O -> Glycerol 3-phosphate + H+ + Octadecanoate (n-C18:0) | periplasm | 3.1.1.5 | WP_092993205.1 or WP_092993913.1 | -
Phospholipase A1 (phosphatidylglycerol, n-C18:0) (periplasm) | H2O + Phosphatidylglycerol (dioctadecanoyl, n-C18:0) -> 2-Acyl-sn-glycero-3-phosphoglycerol (n-C18:0) + H+ + Octadecanoate (n-C18:0) | periplasm | - | WP_092998558.1 | -
Phospholipase A2 (phosphatidylglycerol, n-C18:0) (periplasm) | H2O + Phosphatidylglycerol (dioctadecanoyl, n-C18:0) -> 1-Acyl-sn-glycero-3-phosphoglycerol (n-C18:0) + H+ + Octadecanoate (n-C18:0) | periplasm | - | WP_092998558.1 | -
Lysophospholipase L1 (2-acylglycerophosphoglycerol, n-C18:0) (periplasm) | 1-Acyl-sn-glycero-3-phosphoglycerol (n-C18:0) + H2O -> Glycerophosphoglycerol + H+ + Octadecanoate (n-C18:0) | periplasm | - | WP_092993205.1 or WP_092993913.1 | -
Cardiolipin synthase (periplasmic, n-C18:1) | 2 Phosphatidylglycerol (dioctadec-11-enoyl, n-C18:1) <-> Cardiolipin (tetraoctadec-11-enoyl, n-C18:1) + Glycerol | periplasm | - | WP_092992879.1 or WP_092995443.1 or WP_092998775.1 | -
Cardiolipin hydrolase (periplasm, n-C18:1) | Cardiolipin (tetraoctadec-11-enoyl, n-C18:1) + H2O -> H+ + 1,2-dioctadec-11-enoyl-sn-glycerol 3-phosphate + Phosphatidylglycerol (dioctadec-11-enoyl, n-C18:1) | periplasm | - | - | -
Phospholipase A1 (phosphatidate, n-C18:1) (periplasm) | H2O + 1,2-dioctadec-11-enoyl-sn-glycerol 3-phosphate -> 2-octadec-11-enoyl-sn-glycerol 3-phosphate + Octadecenoate (n-C18:1) | periplasm | - | WP_092998558.1 | -
Phospholipase A2 (phosphatidate, n-C18:1) (periplasm) | H2O + 1,2-dioctadec-11-enoyl-sn-glycerol 3-phosphate -> 1-octadec-11-enoyl-sn-glycerol 3-phosphate + H+ + Octadecenoate (n-C18:1) | periplasm | - | WP_092998558.1 | -
Lysophospholipase L1 (2-acylglycerophosphotidate, n-C18:1) (periplasm) | 1-octadec-11-enoyl-sn-glycerol 3-phosphate + H2O -> Glycerol 3-phosphate + H+ + Octadecenoate (n-C18:1) | periplasm | - | WP_092993205.1 or WP_092993913.1 | -
Phospholipase A1 (phosphatidylglycerol, n-C18:1) (periplasm) | H2O + Phosphatidylglycerol (dioctadec-11-enoyl, n-C18:1) -> 2-Acyl-sn-glycero-3-phosphoglycerol (n-C18:1) + H+ + Octadecenoate (n-C18:1) | periplasm | - | WP_092998558.1 | -
Phospholipase A2 (phosphatidylglycerol, n-C18:1) (periplasm) | H2O + Phosphatidylglycerol (dioctadec-11-enoyl, n-C18:1) -> 1-Acyl-sn-glycero-3-phosphoglycerol (n-C18:1) + H+ + Octadecenoate (n-C18:1) | periplasm | - | WP_092998558.1 | -
Lysophospholipase L1 (2-acylglycerophosphoglycerol, n-C18:1) (periplasm) | 1-Acyl-sn-glycero-3-phosphoglycerol (n-C18:1) + H2O -> Glycerophosphoglycerol + H+ + Octadecenoate (n-C18:1) | periplasm | - | WP_092993205.1 or WP_092993913.1 | -
Phosphatidylglycerol phosphate phosphatase (periplasm, n-C14:0) | H2O + Phosphatidylglycerophosphate (ditetradecanoyl, n-C14:0) -> Phosphatidylglycerol (ditetradecanoyl, n-C14:0) + Phosphate | periplasm | - | WP_092994341.1 | -
Phosphatidylglycerol phosphate phosphatase (periplasm, n-C14:1) | H2O + Phosphatidylglycerophosphate (ditetradec-7-enoyl, n-C14:1) -> Phosphatidylglycerol (ditetradec-7-enoyl, n-C14:1) + Phosphate | periplasm | - | WP_092994341.1 | -
Phosphatidylglycerol phosphate phosphatase (periplasm, n-C16:0) | H2O + Phosphatidylglycerophosphate (dihexadecanoyl, n-C16:0) -> Phosphatidylglycerol (dihexadecanoyl, n-C16:0) + Phosphate | periplasm | 3.1.3.27 | WP_092994341.1 | -
Phosphatidylglycerol phosphate phosphatase (periplasm, n-C16:1) | H2O + Phosphatidylglycerophosphate (dihexadec-9-enoyl, n-C16:1) -> Phosphatidylglycerol (dihexadec-9-enoyl, n-C16:1) + Phosphate | periplasm | 3.1.3.27 | WP_092994341.1 | -
Phosphatidylglycerol phosphate phosphatase (periplasm, n-C18:0) | H2O + Phosphatidylglycerophosphate (dioctadecanoyl, n-C18:0) -> Phosphatidylglycerol (dioctadecanoyl, n-C18:0) + Phosphate | periplasm | 3.1.3.27 | WP_092994341.1 | -
Phosphatidylglycerol phosphate phosphatase (periplasm, n-C18:1) | H2O + Phosphatidylglycerophosphate (dioctadec-11-enoyl, n-C18:1) -> Phosphatidylglycerol (dioctadec-11-enoyl, n-C18:1) + Phosphate | periplasm | 3.1.3.27 | WP_092994341.1 | -
Phospholipase A1 (phosphatidylethanolamine, n-C12:0) (periplasm) | H2O + Phosphatidylethanolamine (didodecanoyl, n-C12:0) -> 2-Acyl-sn-glycero-3-phosphoethanolamine (n-C12:0) + Dodecanoate (n-C12:0) + H+ | periplasm | - | WP_092998558.1 | -
Phospholipase A1 (phosphatidylethanolamine, n-C14:0) (periplasm) | H2O + Phosphatidylethanolamine (ditetradecanoyl, n-C14:0) -> 2-Acyl-sn-glycero-3-phosphoethanolamine (n-C14:0) + H+ + Tetradecanoate (n-C14:0) | periplasm | - | WP_092998558.1 | -
Phospholipase A1 (phosphatidylethanolamine, n-C14:1) (periplasm) | H2O + Phosphatidylethanolamine (ditetradec-7-enoyl, n-C14:1) -> 2-Acyl-sn-glycero-3-phosphoethanolamine (n-C14:1) + H+ + Tetradecenoate (n-C14:1) | periplasm | - | WP_092998558.1 | -
Phospholipase A1 (phosphatidylethanolamine, n-C16:0) (periplasm) | H2O + Phosphatidylethanolamine (dihexadecanoyl, n-C16:0) -> 2-Acyl-sn-glycero-3-phosphoethanolamine (n-C16:0) + H+ + Hexadecanoate (n-C16:0) | periplasm | 3.1.1.32 | WP_092998558.1 | -
Phospholipase A1 (phosphatidylethanolamine, n-C16:1) (periplasm) | H2O + Phosphatidylethanolamine (dihexadec-9enoyl, n-C16:1) -> 2-Acyl-sn-glycero-3-phosphoethanolamine (n-C16:1) + H+ + Hexadecenoate (n-C16:1) | periplasm | - | WP_092998558.1 | -
Phospholipase A1 (phosphatidylethanolamine, n-C18:0) (periplasm) | H2O + Phosphatidylethanolamine (dioctadecanoyl, n-C18:0) -> 2-Acyl-sn-glycero-3-phosphoethanolamine (n-C18:0) + H+ + Octadecanoate (n-C18:0) | periplasm | 3.1.1.32 | WP_092998558.1 | -
Phospholipase A1 (phosphatidylethanolamine, n-C18:1) (periplasm) | H2O + Phosphatidylethanolamine (dioctadec-11-enoyl, n-C18:1) -> 2-Acyl-sn-glycero-3-phosphoethanolamine (n-C18:1) + H+ + Octadecenoate (n-C18:1) | periplasm | - | WP_092998558.1 | -
Phospholipase A2 (phosphatidylethanolamine, n-C12:0) (periplasm) | H2O + Phosphatidylethanolamine (didodecanoyl, n-C12:0) -> 1-Acyl-sn-glycero-3-phosphoethanolamine (n-C12:0) + Dodecanoate (n-C12:0) + H+ | periplasm | - | WP_092998558.1 | -
Lysophospholipase L1 (2-acylglycerophosphoethanolamine, n-C12:0) (periplasm) | 1-Acyl-sn-glycero-3-phosphoethanolamine (n-C12:0) + H2O -> Dodecanoate (n-C12:0) + Sn-Glycero-3-phosphoethanolamine + H+ | periplasm | - | WP_092993205.1 or WP_092993913.1 | -
Phospholipase A2 (phosphatidylethanolamine, n-C14:0) (periplasm) | H2O + Phosphatidylethanolamine (ditetradecanoyl, n-C14:0) -> 1-Acyl-sn-glycero-3-phosphoethanolamine (n-C14:0) + H+ + Tetradecanoate (n-C14:0) | periplasm | - | WP_092998558.1 | -
Lysophospholipase L1 (2-acylglycerophosphoethanolamine, n-C14:0) (periplasm) | 1-Acyl-sn-glycero-3-phosphoethanolamine (n-C14:0) + H2O -> Sn-Glycero-3-phosphoethanolamine + H+ + Tetradecanoate (n-C14:0) | periplasm | - | WP_092993205.1 or WP_092993913.1 | -
Phospholipase A2 (phosphatidylethanolamine, n-C14:1) (periplasm) | H2O + Phosphatidylethanolamine (ditetradec-7-enoyl, n-C14:1) -> 1-Acyl-sn-glycero-3-phosphoethanolamine (n-C14:1) + H+ + Tetradecenoate (n-C14:1) | periplasm | - | WP_092998558.1 | -
Lysophospholipase L1 (2-acylglycerophosphoethanolamine, n-C14:1) (periplasm) | 1-Acyl-sn-glycero-3-phosphoethanolamine (n-C14:1) + H2O -> Sn-Glycero-3-phosphoethanolamine + H+ + Tetradecenoate (n-C14:1) | periplasm | - | WP_092993205.1 or WP_092993913.1 | -
Phospholipase A2 (phosphatidylethanolamine, n-C16:0) (periplasm) | H2O + Phosphatidylethanolamine (dihexadecanoyl, n-C16:0) -> 1-Acyl-sn-glycero-3-phosphoethanolamine (n-C16:0) + H+ + Hexadecanoate (n-C16:0) | periplasm | - | WP_092998558.1 | -
Lysophospholipase L1 (2-acylglycerophosphoethanolamine, n-C16:0) (periplasm) | 1-Acyl-sn-glycero-3-phosphoethanolamine (n-C16:0) + H2O -> Sn-Glycero-3-phosphoethanolamine + H+ + Hexadecanoate (n-C16:0) | periplasm | - | WP_092993205.1 or WP_092993913.1 | -
Phospholipase A2 (phosphatidylethanolamine, n-C16:1) (periplasm) | H2O + Phosphatidylethanolamine (dihexadec-9enoyl, n-C16:1) -> 1-Acyl-sn-glycero-3-phosphoethanolamine (n-C16:1) + H+ + Hexadecenoate (n-C16:1) | periplasm | - | WP_092998558.1 | -
Lysophospholipase L1 (2-acylglycerophosphoethanolamine, n-C16:1) (periplasm) | 1-Acyl-sn-glycero-3-phosphoethanolamine (n-C16:1) + H2O -> Sn-Glycero-3-phosphoethanolamine + H+ + Hexadecenoate (n-C16:1) | periplasm | - | WP_092993205.1 or WP_092993913.1 | -
Phospholipase A2 (phosphatidylethanolamine, n-C18:0) (periplasm) | H2O + Phosphatidylethanolamine (dioctadecanoyl, n-C18:0) -> 1-Acyl-sn-glycero-3-phosphoethanolamine (n-C18:0) + H+ + Octadecanoate (n-C18:0) | periplasm | - | WP_092998558.1 | -
Lysophospholipase L1 (2-acylglycerophosphoethanolamine, n-C18:0) (periplasm) | 1-Acyl-sn-glycero-3-phosphoethanolamine (n-C18:0) + H2O -> Sn-Glycero-3-phosphoethanolamine + H+ + Octadecanoate (n-C18:0) | periplasm | - | WP_092993205.1 or WP_092993913.1 | -
Phospholipase A2 (phosphatidylethanolamine, n-C18:1) (periplasm) | H2O + Phosphatidylethanolamine (dioctadec-11-enoyl, n-C18:1) -> 1-Acyl-sn-glycero-3-phosphoethanolamine (n-C18:1) + H+ + Octadecenoate (n-C18:1) | periplasm | - | WP_092998558.1 | -
Lysophospholipase L1 (2-acylglycerophosphoethanolamine, n-C18:1) (periplasm) | 1-Acyl-sn-glycero-3-phosphoethanolamine (n-C18:1) + H2O -> Sn-Glycero-3-phosphoethanolamine + H+ + Octadecenoate (n-C18:1) | periplasm | - | WP_092993205.1 or WP_092993913.1 | -
Sulfite reductase | 5 H+ + 3 NADH + Sulfite -> 3 H2O + Hydrogen sulfide + 3 NAD+ | cytosol | - | - | -

Subsystem: Glycerophospholipid metabolism